Photosynthesis > photophosphorylation > linear electron flow > ferredoxin-NADP reductase (FNR) activity > FNR-regulatory protein (LIR1)
Vanilla planifolia, MapMan bin assignment (PLAZA 5.0)

Identifier: 1.1.5.2.3
Parent bin: Photosynthesis > photophosphorylation > linear electron flow > ferredoxin-NADP reductase (FNR) activity

Genes assigned to this bin (1):
- HPP92_021622
